Organism: Lupinus albus
Source: MapMan bin assignment (PLAZA 5.0)

Genes assigned to this bin (1):
- Lalb_Chr10g0107261

MapMan bin: Cytoskeleton organisation > actin and tubulin folding > post-CCT Tubulin folding pathway > TFC tubulin folding cofactors > cofactor (TFC-A)
Identifier: 20.3.3.1.1
Parent bin: Cytoskeleton organisation > actin and tubulin folding > post-CCT Tubulin folding pathway > TFC tubulin folding cofactors
